Organism: Levilactobacillus suantsaii. Proteins placed by automatic annotation (unreviewed entries).

Sub-pathway: CDP-diacylglycerol from sn-glycerol 3-phosphate
Step 3 of 3: phosphatidate cytidylyltransferase (EC 2.7.7.41). Genes: DXH47_02690 (A0A4Q0VKZ4)
  a 1,2-diacyl-sn-glycero-3-phosphate + CTP + H(+) = a CDP-1,2-diacyl-sn-glycerol + diphosphate [RHEA:16229]

Pathway: CDP-diacylglycerol biosynthesis (phospholipid metabolism) in Levilactobacillus suantsaii.
